# Protein modification > phosphorylation > AGC protein kinase superfamily > protein kinase (PDK)

Organism: Triticum aestivum
Source: MapMan bin assignment (PLAZA 5.0)

Genes assigned to this bin (3):
- LOC123062757 (3-phosphoinositide-dependent protein kinase 1)
- LOC123071582 (3-phosphoinositide-dependent protein kinase 2)
- LOC123079921 (3-phosphoinositide-dependent protein kinase 2)

Identifier: 18.4.6.2
Parent bin: Protein modification > phosphorylation > AGC protein kinase superfamily
